# Protein translocation > endoplasmic reticulum > GET post-translational insertion system > GET4-GET5 scaffold subcomplex

Organism: Carica papaya
Source: MapMan bin assignment (PLAZA 5.0)

Protein translocation > endoplasmic reticulum > GET post-translational insertion system > GET4-GET5 scaffold subcomplex > GET3-recruitment component GET4 (1):
Cpa.g.sc53.21

Protein translocation > endoplasmic reticulum > GET post-translational insertion system > GET4-GET5 scaffold subcomplex > component SGT2 (1):
- Cpa.g.sc64.83

Identifier: 23.3.2.3
Parent bin: Protein translocation > endoplasmic reticulum > GET post-translational insertion system
Child terms with annotated genes: Protein translocation > endoplasmic reticulum > GET post-translational insertion system > GET4-GET5 scaffold subcomplex > GET3-recruitment component GET4 (1); Protein translocation > endoplasmic reticulum > GET post-translational insertion system > GET4-GET5 scaffold subcomplex > component SGT2 (1)
